Asparagine biosynthesis in Candidatus Pseudothioglobus singularis PS1

Genome GCF_001281385.1 (Gammaproteobacteria); 1 of 2 orthologous groups present.

- AsnB, Asparagine synthetase B (glutamine-hydrolyzing) (COG0367; EC 6.3.5.4): W908_RS02805 (WP_053819839.1, 590 aa)
Not found in this genome: AsnA (COG2502)
